Organism: Hoyosella subflava DQS3-9A1. Proteins placed by automatic annotation (unreviewed entries).

Sub-pathway: UDP from UMP (UMPK route)
Step 1 of 1: UMP kinase (EC 2.7.4.22). Genes: pyrH (AS9A_1583, F6EIX1)
  UMP + ATP = UDP + ADP [RHEA:24400]

Sub-pathway: CTP from UDP
Step 2 of 2: CTP synthase (glutamine hydrolyzing) (EC 6.3.4.2). Genes: pyrG (AS9A_1529, F6EI31)
  UTP + L-glutamine + ATP + H2O = CTP + L-glutamate + ADP + phosphate + 2 H(+) [RHEA:26426]
  L-glutamine + H2O = L-glutamate + NH4(+) [RHEA:15889]
  UTP + NH4(+) + ATP = CTP + ADP + phosphate + 2 H(+) [RHEA:16597]

Pathway: CTP biosynthesis via de novo pathway (pyrimidine metabolism) in Hoyosella subflava DQS3-9A1.
